Organism: Ovis aries

Ligands in cell-cell communication lists:
- ADM: listed by ConnectomeDB2025; inferred from the human pair; PMID 15823563, 16111673
- PENK: listed by ConnectomeDB2025; inferred from the human pair; PMID 11850634, 15163697

Receptor: ENSOARG00020025964